Organism: Utricularia gibba
Source: MapMan bin assignment (PLAZA 5.0)

Genes assigned to this bin (2):
- unitig_744.g24473
- unitig_21.g20317

MapMan bin: Chromatin organisation > nucleosome remodeling > SWI/SNF chromatin remodeling complexes > plant-specific components > component G2481-1
Identifier: 12.4.1.3.2
Parent bin: Chromatin organisation > nucleosome remodeling > SWI/SNF chromatin remodeling complexes > plant-specific components
